Glycerophospholipid metabolism in Thermomonas brevis

Class: Membrane lipid metabolism. Proteins placed by automatic annotation (unreviewed entries).

Member: glycerol-3-phosphate dehydrogenase [NAD(P)(+)] (EC 1.1.1.94); glycerol-3-phosphate dehydrogenase (NAD(+)) (EC 1.1.1.8). Genes: gpsA (H9L17_09785, A0A7G9QQ89)
  sn-glycerol 3-phosphate + NAD(+) = dihydroxyacetone phosphate + NADH + H(+) [RHEA:11092]
  sn-glycerol 3-phosphate + NADP(+) = dihydroxyacetone phosphate + NADPH + H(+) [RHEA:11096]
